Selenocysteinyl-tRNA(Sec) biosynthesis in Brucella neotomae 5K33

Class: Aminoacyl-tRNA biosynthesis. Proteins placed by automatic annotation (unreviewed entries).

Sub-pathway: L-seryl-tRNA(Sec) from L-serine and tRNA(Sec)
Step 1 of 1: serine--tRNA ligase (EC 6.1.1.11). Genes: serS (BANG_01180, A0A7U8KB60)
  tRNA(Ser) + L-serine + ATP = L-seryl-tRNA(Ser) + AMP + diphosphate + H(+) [RHEA:12292]
  tRNA(Sec) + L-serine + ATP = L-seryl-tRNA(Sec) + AMP + diphosphate + H(+) [RHEA:42580]
